Fluorobenzoate degradation - Lysobacter soyae
KEGG pathway lsy00364
Organism: Lysobacter soyae (Prokaryotes > Bacteria > other Gammaproteobacteria > Lysobacter)
The steps and any description are KEGG's general ones. This genome's genes are matched to them by orthology.
Only part of this genome's gene assignments is listed here.
Class: Metabolism > Xenobiotics biodegradation and metabolism

[Reactions]
- 5-Fluoromuconolactone => 2-Maleylacetate. 5-Fluoromuconolactone + H2O <=> 2-Maleylacetate + Hydrofluoric acid (R08120, EC 3.1.1.45). Catalysed by carboxymethylenebutenolidase: H8L67_05360.
- 4-Fluoromuconolactone => 2-Maleylacetate. 4-Fluoromuconolactone + H2O <=> 2-Maleylacetate + Hydrofluoric acid (R08121, EC 3.1.1.45). Catalysed by carboxymethylenebutenolidase: H8L67_05360.
